Tetrahydrofolate biosynthesis in Enterococcus faecalis

Class: Cofactor biosynthesis. Proteins placed by automatic annotation (unreviewed entries).

Sub-pathway: 5,6,7,8-tetrahydrofolate from 7,8-dihydrofolate
Step 1 of 1: dihydrofolate reductase (EC 1.5.1.3). Genes: dhfrXII (Q5R1L9), dfrF (P0083_08885, Q9ZIF9), dfrG (A0A4D6PG16)
  (6S)-5,6,7,8-tetrahydrofolate + NADP(+) = 7,8-dihydrofolate + NADPH + H(+) [RHEA:15009]
